# Phytohormone action > salicylic acid

Organism: Utricularia gibba
Source: MapMan bin assignment (PLAZA 5.0)

Phytohormone action > salicylic acid > biosynthesis (1):
- unitig_750.g28498

Phytohormone action > salicylic acid > perception and signal transduction (1):
- unitig_746.g26796

Phytohormone action > salicylic acid > transport (2):
- unitig_0.g52
- unitig_32.g11061

Identifier: 11.8
Parent bin: Phytohormone action
Child terms with annotated genes: Phytohormone action > salicylic acid > biosynthesis (1); Phytohormone action > salicylic acid > perception and signal transduction (1); Phytohormone action > salicylic acid > transport (2)
